A KEGG organism pathway
Organism: Legionella cardiaca (Prokaryotes > Bacteria > other Gammaproteobacteria > Legionella)
Derived from the reference map by orthology, which does not show that the pathway is active here.
Only part of this genome's gene assignments is listed here.

[Reactions]
- 3'-Phosphoadenylyl sulfate => Sulfite. Thioredoxin + 3'-Phosphoadenylyl sulfate <=> Thioredoxin disulfide + Sulfite + Adenosine 3',5'-bisphosphate (R02021, EC 1.8.4.8). Catalysed by phosphoadenosine phosphosulfate reductase: PXX05_05630.
- O-Acetyl-L-serine + Hydrogen sulfide => L-Cysteine. O-Acetyl-L-serine + Hydrogen sulfide <=> L-Cysteine + Acetate (R00897, EC 2.5.1.47). Catalysed by cysteine synthase: PXX05_14225.

The pathway described above: Sulfur metabolism - Legionella cardiaca
KEGG pathway lcad00920
Class: Metabolism > Energy metabolism
